MapMan bin: Cell wall organisation > pectin
Species: Ananas comosus
Database: MapMan bin assignment (PLAZA 5.0)
Identifier: 21.3
Parent bin: Cell wall organisation
Child terms with annotated genes: Cell wall organisation > pectin > homogalacturonan (44); Cell wall organisation > pectin > rhamnogalacturonan I (39); Cell wall organisation > pectin > rhamnogalacturonan II (3); Cell wall organisation > pectin > xylogalacturonan (3); Cell wall organisation > pectin > modification and degradation (21)

Cell wall organisation > pectin > homogalacturonan (44):
Aco000194, Aco001663, Aco001768, Aco002064, Aco002488, Aco002489, Aco006858, Aco007152, Aco007947, Aco008348, Aco011722, Aco012147, Aco012149, Aco012151, Aco012164, Aco013425, Aco013685, Aco014497, Aco015972, Aco015973, Aco016274, Aco019521, Aco025587, Aco026003, Aco026373,
Aco027468, Aco027718, Aco031079, LOC109707947, LOC109708440, LOC109710156, LOC109710799, LOC109716749, LOC109717555, LOC109717743, LOC109717898, LOC109722037, LOC109723933, LOC109724089, LOC109724356, LOC109725504, LOC109726156, LOC109726284, LOC109727511

Cell wall organisation > pectin > rhamnogalacturonan I (39):
LOC109710415, LOC109715338, Aco007277, Aco008843, LOC109725132, Aco023284, Aco003069, Aco011259, LOC109720995, LOC109711431, Aco008981, Aco021989, Aco000693, LOC109721153, LOC109711756, Aco013456, Aco005884, LOC109706290, Aco000692, LOC109719038, LOC109707399, Aco005740, LOC109722304, LOC109724965, Aco023947,
LOC109727642, Aco026661, Aco004193, Aco003699, Aco001727, LOC109717823, Aco003065, Aco013662, LOC109718126, Aco007375, LOC109720947, Aco023518, LOC109717383, LOC109710599

Cell wall organisation > pectin > rhamnogalacturonan II (3):
LOC109712009 LOC109722375 Aco003420

Cell wall organisation > pectin > xylogalacturonan (3):
Aco018915 Aco017436 Aco008457

Cell wall organisation > pectin > modification and degradation (21):
- Aco000703
- Aco005383
- Aco005409
- Aco010187
- Aco010941
- Aco011752
- Aco014643
- Aco017238
- Aco027572
- Aco027754
- Aco030494
- LOC109710171 (pectate lyase-like)
- LOC109710289 (pectate lyase-like)
- LOC109713266 (putative pectate lyase 2)
- LOC109714347 (probable pectate lyase 18)
- LOC109716089 (pectate lyase-like)
- LOC109720682 (polygalacturonase QRT3-like)
- LOC109721356 (polygalacturonase-like)
- LOC109724153 (pectin acetylesterase 12-like)
- LOC109724806 (polygalacturonase QRT3)
- LOC109725645 (probable pectate lyase 5)
